One subsystem of EMBL GEMs Rhodoferax fermentans JCM 7819, a genome-scale metabolic model of Rhodoferax fermentans JCM 7819: 13 reactions and 18 genes.
The model file names no subsystems; reactions are grouped by the subsystem or pathway that their identifiers have in BiGG, VMH, KEGG or MetaCyc, so a group may be only a fragment of its pathway.

reaction | equation | compartment | EC | gene rule | PMID
Aspartate-semialdehyde dehydrogenase | L-Aspartate 4-semialdehyde + NADP+ + Phosphate <=> 4-Phospho-L-aspartate + H+ + NADPH | cytosol | 1.2.1.11 | WP_078364044.1 | -
Aspartate kinase | L-Aspartate + ATP <=> 4-Phospho-L-aspartate + ADP | cytosol | 2.7.2.4 | WP_078366181.1 | -
L-allo-threonine dehydrogenase | L-Allo-threonine + NADP+ <=> L-2-Amino-3-oxobutanoate + H+ + NADPH | cytosol | 1.1.1.381 | WP_078364678.1 or WP_078366600.1 | -
Dihydrodipicolinate synthase | L-Aspartate 4-semialdehyde + Pyruvate => 2,3-Dihydrodipicolinate + H+ + 2 H2O | cytosol | - | WP_078363354.1 or WP_078365200.1 | -
Dihydrodipicolinate reductase (NADPH) | 2,3-Dihydrodipicolinate + H+ + NADPH => NADP+ + 2,3,4,5-Tetrahydrodipicolinate | cytosol | 1.3.1.26 | WP_078364657.1 or WP_078365088.1 | -
Tetrahydrodipicolinate succinylase | H2O + Succinyl-CoA + 2,3,4,5-Tetrahydrodipicolinate => CoA + N-Succinyl-2-L-amino-6-oxoheptanedioate | cytosol | 2.3.1.117 | WP_078363483.1 | -
Succinyldiaminopimelate transaminase | 2-Oxoglutarate + N-Succinyl-LL-2,6-diaminoheptanedioate <=> L-Glutamate + N-Succinyl-2-L-amino-6-oxoheptanedioate | cytosol | 2.6.1.17 | WP_078363482.1 | -
Homoserine kinase | ATP + L-Homoserine => ADP + H+ + O-Phospho-L-homoserine | cytosol | 2.7.1.39 | WP_078363988.1 | -
Threonine synthase | H2O + O-Phospho-L-homoserine => Phosphate + L-Threonine | cytosol | 4.2.3.1 | WP_078366087.1 | -
Succinyl-diaminopimelate desuccinylase | H2O + N-Succinyl-LL-2,6-diaminoheptanedioate => LL-2,6-Diaminoheptanedioate + Succinate | cytosol | 3.5.1.18 | WP_078363484.1 or WP_078366384.1 | -
Diaminopimelate epimerase | LL-2,6-Diaminoheptanedioate <=> Meso-2,6-Diaminoheptanedioate | cytosol | 5.1.1.7 | WP_078366822.1 | -
Diaminopimelate decarboxylase | Meso-2,6-Diaminoheptanedioate + H+ => CO2 + L-Lysine | cytosol | 4.1.1.20 | WP_078363977.1 or WP_078366907.1 | -
Lysine decarboxylase | H+ + L-Lysine => 1,5-Diaminopentane + CO2 | cytosol | 4.1.1.18 | WP_078365610.1 | -

Subsystem: Threonine and Lysine Metabolism